Glycolysis in Candidatus Phytoplasma pini

Class: Carbohydrate degradation. Proteins placed by automatic annotation (unreviewed entries).

Sub-pathway: D-glyceraldehyde 3-phosphate and glycerone phosphate from D-glucose
Step 2 of 4: glucose-6-phosphate isomerase (EC 5.3.1.9). Genes: pgi (MDPP_00305, A0A559KJ71)
  alpha-D-glucose 6-phosphate = beta-D-fructose 6-phosphate [RHEA:11816]
Step 3 of 4: 6-phosphofructokinase (EC 2.7.1.11). Genes: pfkA (MDPP_00309, A0A559KJA2)
  beta-D-fructose 6-phosphate + ATP = beta-D-fructose 1,6-bisphosphate + ADP + H(+) [RHEA:16109]

Sub-pathway: D-glyceraldehyde 3-phosphate from glycerone phosphate
Step 1 of 1: triose-phosphate isomerase (EC 5.3.1.1). Genes: tpiA (MDPP_0026, A0A559KJV4)
  D-glyceraldehyde 3-phosphate = dihydroxyacetone phosphate [RHEA:18585]

Sub-pathway: pyruvate from D-glyceraldehyde 3-phosphate
Step 2 of 5: phosphoglycerate kinase (EC 2.7.2.3). Genes: pgk (MDPP_00307, A0A559KJ72)
  (2R)-3-phosphoglycerate + ATP = (2R)-3-phospho-glyceroyl phosphate + ADP [RHEA:14801]
Step 3 of 5: phosphoglycerate mutase (2,3-diphosphoglycerate-dependent) (EC 5.4.2.11); phosphoglycerate mutase (2,3-diphosphoglycerate-independent) (EC 5.4.2.12). Genes: gpmI (MDPP_0077, A0A559KK04)
  (2R)-2-phosphoglycerate = (2R)-3-phosphoglycerate [RHEA:15901]
Step 4 of 5: phosphopyruvate hydratase (EC 4.2.1.11). Genes: eno (MDPP_0076, A0A559KK08)
  (2R)-2-phosphoglycerate = phosphoenolpyruvate + H2O [RHEA:10164]
Step 5 of 5: pyruvate kinase (EC 2.7.1.40). Genes: pykF (MDPP_00167, A0A559KJK1)
  pyruvate + ATP = phosphoenolpyruvate + ADP + H(+) [RHEA:18157]
